Valine, leucine and isoleucine degradation in unclassified Succinivibrionaceae (metagenomic species pangenome msp_1463)
Subsystem of Gut microbiome atlas model msp_1463, a genome-scale metabolic model of unclassified Succinivibrionaceae (metagenomic species pangenome msp_1463). It holds 6 reactions.
The model file names no subsystems; reactions are grouped by the subsystem or pathway that their identifiers have in BiGG, VMH, KEGG or MetaCyc, so a group may be only a fragment of its pathway.

- L-methylmalonyl-CoA <=> Succinyl-CoA in the cytosol. (R)-2-Methyl-3-oxopropanoyl-CoA CoA-carbonylmutase (EC 5.4.99.2), no gene assigned.
- 2-Oxoglutarate + L-Leucine <=> L-Glutamate + 4MOP in the cytosol. L-Leucine:2-oxoglutarate aminotransferase (EC 2.6.1.42, 2.6.1.6, 2.6.1.67), no gene assigned.
- 2-Oxoglutarate + L-Valine <=> L-Glutamate + 3-Methyl-2-oxobutanoate in the cytosol. L-Valine:2-oxoglutarate aminotransferase (EC 2.6.1.42, 2.6.1.6), no gene assigned.
- 2-Oxoglutarate + L-Isoleucine <=> L-Glutamate + 3MOP in the cytosol. L-Isoleucine:2-oxoglutarate aminotransferase (EC 2.6.1.42), no gene assigned.
- ATP + Propionyl-CoA + H2CO3 => ADP + Phosphate + H+ + D-methylmalonyl-CoA in the cytosol. Propanoyl-CoA:carbon-dioxide ligase (ADP-forming) (EC 6.4.1.3), no gene assigned.
- H2O + NAD + 3-Oxo-2-methylpropanoate => NADH + 2 H+ + Methylmalonate in the cytosol. (S)-Methylmalonate semialdehyde:NAD+ oxidoreductase (EC 1.2.1.3), no gene assigned.